Coenzyme metabolism > phylloquinone biosynthesis > 1,4-dihydroxy-2-naphthoyl-CoA thioesterase (MenH/DHNAT)
Oryza sativa ssp. indica, MapMan bin assignment (PLAZA 5.0)

Identifier: 7.14.6
Parent bin: Coenzyme metabolism > phylloquinone biosynthesis

Genes assigned to this bin (2):
- OsR498G0306843600.01
- OsR498G0509698000.01
